# Protein biosynthesis > organelle translation machineries > plastidial ribosome > plastidial ribosome-associated proteins > hibernation-promoting factor (PSRP1)

Organism: Galdieria sulphuraria
Source: MapMan bin assignment (Mercator4 X4, Ensembl Plants 39)

Genes assigned to this bin (1):
- Gasu_52290 (plastid-specific ribosomal protein PSRP-1 precursor)

Identifier: 17.6.2.3.1
Parent bin: Protein biosynthesis > organelle translation machineries > plastidial ribosome > plastidial ribosome-associated proteins
